Organism: Candidatus Borkfalkia ceftriaxoniphila. Proteins placed by automatic annotation (unreviewed entries).

Sub-pathway: GMP from XMP (L-Gln route)
Step 1 of 1: GMP synthase (glutamine-hydrolyzing) (EC 6.3.5.2). Genes: guaA (ESZ91_00545, A0A4Q2KA86)
  XMP + L-glutamine + ATP + H2O = GMP + L-glutamate + AMP + diphosphate + 2 H(+) [RHEA:11680]

Not placed at a step:
Other members. Genes: guaA (ESZ91_00475, A0A4V1QUZ7)

Pathway: GMP biosynthesis (purine metabolism) in Candidatus Borkfalkia ceftriaxoniphila.
